Target: Astn1
Organism: Rattus norvegicus (translated from human by orthology)
Identifier: A0A8I5ZN05

Regulation collected from pathway and interaction resources:
Astn2 inhibits Astn1 [SIGNOR; PMID 20573900]
A0A0G2JSI8 regulates transcription of Astn1 [HTRIdb; PMID 20610535]
Foxp3 regulates transcription of Astn1 [HTRIdb; PMID 20554955]